Eucgr.G02067 targets (part 7 of 7)
Eucalyptus grandis, PlantRegMap

Method: promoter scan with the factor's binding motif, no further support

Genes with the motif in their promoter, continued:
Eucgr.K00069, Eucgr.K00071, Eucgr.K00075, Eucgr.K00076, Eucgr.K00082, Eucgr.K00083, Eucgr.K00085, Eucgr.K00087, Eucgr.K00092, Eucgr.K00093, Eucgr.K00094, Eucgr.K00095, Eucgr.K00098, Eucgr.K00099, Eucgr.K00101, Eucgr.K00103, Eucgr.K00104, Eucgr.K00114, Eucgr.K00115, Eucgr.K00122, Eucgr.K00124, Eucgr.K00126, Eucgr.K00128, Eucgr.K00130, Eucgr.K00132,
Eucgr.K00134, Eucgr.K00136, Eucgr.K00137, Eucgr.K00140, Eucgr.K00144, Eucgr.K00145, Eucgr.K00147, Eucgr.K00148, Eucgr.K00151, Eucgr.K00155, Eucgr.K00156, Eucgr.K00165, Eucgr.K00167, Eucgr.K00175, Eucgr.K00180, Eucgr.K00181, Eucgr.K00183, Eucgr.K00185, Eucgr.K00188, Eucgr.K00193, Eucgr.K00198, Eucgr.K00200, Eucgr.K00201, Eucgr.K00202, Eucgr.K00203,
Eucgr.K00204, Eucgr.K00207, Eucgr.K00208, Eucgr.K00211, Eucgr.K00214, Eucgr.K00216, Eucgr.K00218, Eucgr.K00221, Eucgr.K00224, Eucgr.K00225, Eucgr.K00227, Eucgr.K00229, Eucgr.K00232, Eucgr.K00234, Eucgr.K00236, Eucgr.K00237, Eucgr.K00238, Eucgr.K00243, Eucgr.K00247, Eucgr.K00250, Eucgr.K00251, Eucgr.K00255, Eucgr.K00262, Eucgr.K00267, Eucgr.K00268,
Eucgr.K00270, Eucgr.K00271, Eucgr.K00273, Eucgr.K00274, Eucgr.K00279, Eucgr.K00281, Eucgr.K00282, Eucgr.K00283, Eucgr.K00286, Eucgr.K00287, Eucgr.K00289, Eucgr.K00292, Eucgr.K00294, Eucgr.K00295, Eucgr.K00299, Eucgr.K00301, Eucgr.K00303, Eucgr.K00304, Eucgr.K00306, Eucgr.K00307, Eucgr.K00315, Eucgr.K00318, Eucgr.K00319, Eucgr.K00320, Eucgr.K00321,
Eucgr.K00322, Eucgr.K00327, Eucgr.K00328, Eucgr.K00332, Eucgr.K00334, Eucgr.K00335, Eucgr.K00370, Eucgr.K00373, Eucgr.K00380, Eucgr.K00382, Eucgr.K00387, Eucgr.K00388, Eucgr.K00390, Eucgr.K00391, Eucgr.K00394, Eucgr.K00398, Eucgr.K00399, Eucgr.K00401, Eucgr.K00402, Eucgr.K00405, Eucgr.K00412, Eucgr.K00420, Eucgr.K00421, Eucgr.K00422, Eucgr.K00426,
Eucgr.K00428, Eucgr.K00429, Eucgr.K00434, Eucgr.K00438, Eucgr.K00442, Eucgr.K00452, Eucgr.K00453, Eucgr.K00456, Eucgr.K00476, Eucgr.K00477, Eucgr.K00482, Eucgr.K00484, Eucgr.K00525, Eucgr.K00530, Eucgr.K00533, Eucgr.K00541, Eucgr.K00545, Eucgr.K00546, Eucgr.K00551, Eucgr.K00555, Eucgr.K00560, Eucgr.K00561, Eucgr.K00562, Eucgr.K00563, Eucgr.K00566,
Eucgr.K00567, Eucgr.K00568, Eucgr.K00579, Eucgr.K00588, Eucgr.K00589, Eucgr.K00590, Eucgr.K00597, Eucgr.K00603, Eucgr.K00614, Eucgr.K00622, Eucgr.K00627, Eucgr.K00630, Eucgr.K00637, Eucgr.K00648, Eucgr.K00649, Eucgr.K00653, Eucgr.K00655, Eucgr.K00657, Eucgr.K00660, Eucgr.K00662, Eucgr.K00664, Eucgr.K00665, Eucgr.K00666, Eucgr.K00668, Eucgr.K00671,
Eucgr.K00672, Eucgr.K00690, Eucgr.K00709, Eucgr.K00711, Eucgr.K00712, Eucgr.K00715, Eucgr.K00717, Eucgr.K00718, Eucgr.K00720, Eucgr.K00721, Eucgr.K00724, Eucgr.K00726, Eucgr.K00729, Eucgr.K00735, Eucgr.K00737, Eucgr.K00739, Eucgr.K00740, Eucgr.K00741, Eucgr.K00742, Eucgr.K00743, Eucgr.K00746, Eucgr.K00747, Eucgr.K00749, Eucgr.K00750, Eucgr.K00753,
Eucgr.K00757, Eucgr.K00758, Eucgr.K00761, Eucgr.K00763, Eucgr.K00765, Eucgr.K00771, Eucgr.K00773, Eucgr.K00774, Eucgr.K00778, Eucgr.K00780, Eucgr.K00784, Eucgr.K00786, Eucgr.K00791, Eucgr.K00793, Eucgr.K00795, Eucgr.K00796, Eucgr.K00797, Eucgr.K00798, Eucgr.K00800, Eucgr.K00801, Eucgr.K00804, Eucgr.K00811, Eucgr.K00813, Eucgr.K00819, Eucgr.K00839,
Eucgr.K00841, Eucgr.K00842, Eucgr.K00844, Eucgr.K00852, Eucgr.K00861, Eucgr.K00865, Eucgr.K00871, Eucgr.K00873, Eucgr.K00874, Eucgr.K00875, Eucgr.K00877, Eucgr.K00880, Eucgr.K00882, Eucgr.K00883, Eucgr.K00891, Eucgr.K00892, Eucgr.K00895, Eucgr.K00896, Eucgr.K00897, Eucgr.K00899, Eucgr.K00910, Eucgr.K00914, Eucgr.K00916, Eucgr.K00921, Eucgr.K00923,
Eucgr.K00924, Eucgr.K00928, Eucgr.K00929, Eucgr.K00930, Eucgr.K00931, Eucgr.K00938, Eucgr.K00939, Eucgr.K00942, Eucgr.K00943, Eucgr.K00944, Eucgr.K00945, Eucgr.K00946, Eucgr.K00947, Eucgr.K00948, Eucgr.K00949, Eucgr.K00950, Eucgr.K00951, Eucgr.K00953, Eucgr.K00954, Eucgr.K00956, Eucgr.K00957, Eucgr.K00959, Eucgr.K00960, Eucgr.K00961, Eucgr.K00962,
Eucgr.K00978, Eucgr.K00983, Eucgr.K00984, Eucgr.K00987, Eucgr.K00989, Eucgr.K00991, Eucgr.K01006, Eucgr.K01010, Eucgr.K01016, Eucgr.K01023, Eucgr.K01026, Eucgr.K01027, Eucgr.K01028, Eucgr.K01029, Eucgr.K01030, Eucgr.K01031, Eucgr.K01033, Eucgr.K01034, Eucgr.K01038, Eucgr.K01042, Eucgr.K01043, Eucgr.K01044, Eucgr.K01046, Eucgr.K01047, Eucgr.K01049,
Eucgr.K01052, Eucgr.K01053, Eucgr.K01055, Eucgr.K01056, Eucgr.K01058, Eucgr.K01060, Eucgr.K01061, Eucgr.K01062, Eucgr.K01067, Eucgr.K01072, Eucgr.K01074, Eucgr.K01081, Eucgr.K01083, Eucgr.K01085, Eucgr.K01086, Eucgr.K01089, Eucgr.K01094, Eucgr.K01099, Eucgr.K01102, Eucgr.K01105, Eucgr.K01122, Eucgr.K01124, Eucgr.K01125, Eucgr.K01128, Eucgr.K01130,
Eucgr.K01131, Eucgr.K01136, Eucgr.K01139, Eucgr.K01140, Eucgr.K01143, Eucgr.K01144, Eucgr.K01146, Eucgr.K01165, Eucgr.K01171, Eucgr.K01175, Eucgr.K01176, Eucgr.K01180, Eucgr.K01183, Eucgr.K01184, Eucgr.K01186, Eucgr.K01188, Eucgr.K01190, Eucgr.K01192, Eucgr.K01194, Eucgr.K01195, Eucgr.K01196, Eucgr.K01198, Eucgr.K01201, Eucgr.K01202, Eucgr.K01210,
Eucgr.K01213, Eucgr.K01219, Eucgr.K01221, Eucgr.K01224, Eucgr.K01228, Eucgr.K01229, Eucgr.K01230, Eucgr.K01231, Eucgr.K01233, Eucgr.K01234, Eucgr.K01236, Eucgr.K01237, Eucgr.K01238, Eucgr.K01240, Eucgr.K01241, Eucgr.K01243, Eucgr.K01244, Eucgr.K01247, Eucgr.K01251, Eucgr.K01253, Eucgr.K01255, Eucgr.K01261, Eucgr.K01262, Eucgr.K01264, Eucgr.K01267,
Eucgr.K01268, Eucgr.K01275, Eucgr.K01276, Eucgr.K01281, Eucgr.K01282, Eucgr.K01284, Eucgr.K01289, Eucgr.K01290, Eucgr.K01295, Eucgr.K01296, Eucgr.K01298, Eucgr.K01299, Eucgr.K01300, Eucgr.K01301, Eucgr.K01302, Eucgr.K01304, Eucgr.K01307, Eucgr.K01308, Eucgr.K01310, Eucgr.K01311, Eucgr.K01312, Eucgr.K01313, Eucgr.K01314, Eucgr.K01315, Eucgr.K01316,
Eucgr.K01320, Eucgr.K01321, Eucgr.K01327, Eucgr.K01329, Eucgr.K01330, Eucgr.K01331, Eucgr.K01332, Eucgr.K01335, Eucgr.K01336, Eucgr.K01338, Eucgr.K01339, Eucgr.K01342, Eucgr.K01344, Eucgr.K01351, Eucgr.K01354, Eucgr.K01358, Eucgr.K01360, Eucgr.K01361, Eucgr.K01365, Eucgr.K01367, Eucgr.K01371, Eucgr.K01373, Eucgr.K01377, Eucgr.K01385, Eucgr.K01387,
Eucgr.K01388, Eucgr.K01389, Eucgr.K01391, Eucgr.K01392, Eucgr.K01396, Eucgr.K01397, Eucgr.K01401, Eucgr.K01403, Eucgr.K01404, Eucgr.K01415, Eucgr.K01419, Eucgr.K01422, Eucgr.K01423, Eucgr.K01425, Eucgr.K01426, Eucgr.K01428, Eucgr.K01429, Eucgr.K01430, Eucgr.K01433, Eucgr.K01447, Eucgr.K01448, Eucgr.K01460, Eucgr.K01472, Eucgr.K01474, Eucgr.K01479,
Eucgr.K01483, Eucgr.K01489, Eucgr.K01494, Eucgr.K01498, Eucgr.K01501, Eucgr.K01502, Eucgr.K01503, Eucgr.K01504, Eucgr.K01506, Eucgr.K01507, Eucgr.K01508, Eucgr.K01511, Eucgr.K01513, Eucgr.K01515, Eucgr.K01517, Eucgr.K01521, Eucgr.K01522, Eucgr.K01523, Eucgr.K01528, Eucgr.K01533, Eucgr.K01536, Eucgr.K01538, Eucgr.K01539, Eucgr.K01540, Eucgr.K01541,
Eucgr.K01542, Eucgr.K01545, Eucgr.K01548, Eucgr.K01549, Eucgr.K01552, Eucgr.K01554, Eucgr.K01560, Eucgr.K01572, Eucgr.K01574, Eucgr.K01576, Eucgr.K01580, Eucgr.K01586, Eucgr.K01588, Eucgr.K01589, Eucgr.K01595, Eucgr.K01599, Eucgr.K01600, Eucgr.K01605, Eucgr.K01624, Eucgr.K01625, Eucgr.K01626, Eucgr.K01627, Eucgr.K01630, Eucgr.K01637, Eucgr.K01639,
Eucgr.K01641, Eucgr.K01643, Eucgr.K01644, Eucgr.K01645, Eucgr.K01647, Eucgr.K01648, Eucgr.K01651, Eucgr.K01656, Eucgr.K01657, Eucgr.K01667, Eucgr.K01668, Eucgr.K01669, Eucgr.K01670, Eucgr.K01671, Eucgr.K01677, Eucgr.K01678, Eucgr.K01680, Eucgr.K01682, Eucgr.K01683, Eucgr.K01686, Eucgr.K01687, Eucgr.K01689, Eucgr.K01694, Eucgr.K01696, Eucgr.K01697,
Eucgr.K01699, Eucgr.K01701, Eucgr.K01702, Eucgr.K01706, Eucgr.K01721, Eucgr.K01722, Eucgr.K01723, Eucgr.K01731, Eucgr.K01734, Eucgr.K01741, Eucgr.K01743, Eucgr.K01749, Eucgr.K01750, Eucgr.K01754, Eucgr.K01761, Eucgr.K01762, Eucgr.K01766, Eucgr.K01778, Eucgr.K01783, Eucgr.K01784, Eucgr.K01787, Eucgr.K01803, Eucgr.K01806, Eucgr.K01812, Eucgr.K01813,
Eucgr.K01820, Eucgr.K01821, Eucgr.K01822, Eucgr.K01823, Eucgr.K01824, Eucgr.K01827, Eucgr.K01828, Eucgr.K01829, Eucgr.K01833, Eucgr.K01834, Eucgr.K01835, Eucgr.K01836, Eucgr.K01838, Eucgr.K01841, Eucgr.K01846, Eucgr.K01847, Eucgr.K01849, Eucgr.K01851, Eucgr.K01852, Eucgr.K01856, Eucgr.K01860, Eucgr.K01861, Eucgr.K01867, Eucgr.K01870, Eucgr.K01876,
Eucgr.K01878, Eucgr.K01882, Eucgr.K01885, Eucgr.K01887, Eucgr.K01892, Eucgr.K01902, Eucgr.K01908, Eucgr.K01909, Eucgr.K01910, Eucgr.K01913, Eucgr.K01914, Eucgr.K01915, Eucgr.K01918, Eucgr.K01921, Eucgr.K01922, Eucgr.K01923, Eucgr.K01924, Eucgr.K01926, Eucgr.K01927, Eucgr.K01928, Eucgr.K01929, Eucgr.K01930, Eucgr.K01938, Eucgr.K01942, Eucgr.K01945,
Eucgr.K01946, Eucgr.K01947, Eucgr.K01948, Eucgr.K01949, Eucgr.K01952, Eucgr.K01953, Eucgr.K01958, Eucgr.K01960, Eucgr.K01962, Eucgr.K01964, Eucgr.K01968, Eucgr.K01971, Eucgr.K01980, Eucgr.K01986, Eucgr.K01987, Eucgr.K01994, Eucgr.K01997, Eucgr.K01998, Eucgr.K02006, Eucgr.K02010, Eucgr.K02018, Eucgr.K02023, Eucgr.K02024, Eucgr.K02026, Eucgr.K02027,
Eucgr.K02028, Eucgr.K02030, Eucgr.K02033, Eucgr.K02041, Eucgr.K02043, Eucgr.K02044, Eucgr.K02045, Eucgr.K02053, Eucgr.K02054, Eucgr.K02056, Eucgr.K02058, Eucgr.K02061, Eucgr.K02062, Eucgr.K02065, Eucgr.K02066, Eucgr.K02068, Eucgr.K02072, Eucgr.K02073, Eucgr.K02078, Eucgr.K02079, Eucgr.K02082, Eucgr.K02087, Eucgr.K02088, Eucgr.K02089, Eucgr.K02091,
Eucgr.K02094, Eucgr.K02095, Eucgr.K02096, Eucgr.K02098, Eucgr.K02102, Eucgr.K02103, Eucgr.K02106, Eucgr.K02107, Eucgr.K02109, Eucgr.K02110, Eucgr.K02113, Eucgr.K02117, Eucgr.K02118, Eucgr.K02121, Eucgr.K02122, Eucgr.K02125, Eucgr.K02126, Eucgr.K02127, Eucgr.K02129, Eucgr.K02131, Eucgr.K02132, Eucgr.K02133, Eucgr.K02134, Eucgr.K02138, Eucgr.K02139,
Eucgr.K02140, Eucgr.K02142, Eucgr.K02143, Eucgr.K02152, Eucgr.K02156, Eucgr.K02160, Eucgr.K02163, Eucgr.K02165, Eucgr.K02170, Eucgr.K02171, Eucgr.K02172, Eucgr.K02173, Eucgr.K02174, Eucgr.K02176, Eucgr.K02179, Eucgr.K02183, Eucgr.K02186, Eucgr.K02187, Eucgr.K02188, Eucgr.K02190, Eucgr.K02192, Eucgr.K02193, Eucgr.K02195, Eucgr.K02196, Eucgr.K02198,
Eucgr.K02200, Eucgr.K02202, Eucgr.K02210, Eucgr.K02213, Eucgr.K02217, Eucgr.K02220, Eucgr.K02222, Eucgr.K02223, Eucgr.K02224, Eucgr.K02227, Eucgr.K02228, Eucgr.K02229, Eucgr.K02230, Eucgr.K02234, Eucgr.K02236, Eucgr.K02237, Eucgr.K02240, Eucgr.K02244, Eucgr.K02245, Eucgr.K02247, Eucgr.K02248, Eucgr.K02249, Eucgr.K02250, Eucgr.K02251, Eucgr.K02252,
Eucgr.K02253, Eucgr.K02255, Eucgr.K02256, Eucgr.K02257, Eucgr.K02258, Eucgr.K02262, Eucgr.K02263, Eucgr.K02264, Eucgr.K02266, Eucgr.K02271, Eucgr.K02272, Eucgr.K02274, Eucgr.K02282, Eucgr.K02283, Eucgr.K02285, Eucgr.K02287, Eucgr.K02291, Eucgr.K02292, Eucgr.K02293, Eucgr.K02295, Eucgr.K02296, Eucgr.K02297, Eucgr.K02300, Eucgr.K02303, Eucgr.K02304,
Eucgr.K02305, Eucgr.K02306, Eucgr.K02307, Eucgr.K02309, Eucgr.K02313, Eucgr.K02318, Eucgr.K02323, Eucgr.K02326, Eucgr.K02327, Eucgr.K02328, Eucgr.K02331, Eucgr.K02332, Eucgr.K02333, Eucgr.K02341, Eucgr.K02343, Eucgr.K02344, Eucgr.K02345, Eucgr.K02347, Eucgr.K02349, Eucgr.K02352, Eucgr.K02357, Eucgr.K02358, Eucgr.K02359, Eucgr.K02360, Eucgr.K02361,
Eucgr.K02366, Eucgr.K02368, Eucgr.K02394, Eucgr.K02409, Eucgr.K02414, Eucgr.K02418, Eucgr.K02426, Eucgr.K02429, Eucgr.K02430, Eucgr.K02432, Eucgr.K02433, Eucgr.K02435, Eucgr.K02436, Eucgr.K02437, Eucgr.K02441, Eucgr.K02448, Eucgr.K02453, Eucgr.K02455, Eucgr.K02457, Eucgr.K02463, Eucgr.K02464, Eucgr.K02465, Eucgr.K02466, Eucgr.K02468, Eucgr.K02470,
Eucgr.K02471, Eucgr.K02477, Eucgr.K02480, Eucgr.K02483, Eucgr.K02484, Eucgr.K02485, Eucgr.K02491, Eucgr.K02493, Eucgr.K02495, Eucgr.K02496, Eucgr.K02500, Eucgr.K02506, Eucgr.K02516, Eucgr.K02517, Eucgr.K02518, Eucgr.K02520, Eucgr.K02522, Eucgr.K02528, Eucgr.K02530, Eucgr.K02533, Eucgr.K02534, Eucgr.K02538, Eucgr.K02540, Eucgr.K02544, Eucgr.K02545,
Eucgr.K02546, Eucgr.K02547, Eucgr.K02550, Eucgr.K02551, Eucgr.K02553, Eucgr.K02555, Eucgr.K02566, Eucgr.K02567, Eucgr.K02568, Eucgr.K02572, Eucgr.K02577, Eucgr.K02585, Eucgr.K02593, Eucgr.K02596, Eucgr.K02605, Eucgr.K02606, Eucgr.K02607, Eucgr.K02608, Eucgr.K02612, Eucgr.K02614, Eucgr.K02617, Eucgr.K02619, Eucgr.K02622, Eucgr.K02624, Eucgr.K02626,
Eucgr.K02630, Eucgr.K02631, Eucgr.K02632, Eucgr.K02634, Eucgr.K02638, Eucgr.K02641, Eucgr.K02642, Eucgr.K02644, Eucgr.K02646, Eucgr.K02648, Eucgr.K02649, Eucgr.K02652, Eucgr.K02653, Eucgr.K02654, Eucgr.K02655, Eucgr.K02656, Eucgr.K02659, Eucgr.K02660, Eucgr.K02662, Eucgr.K02665, Eucgr.K02666, Eucgr.K02668, Eucgr.K02670, Eucgr.K02672, Eucgr.K02673,
Eucgr.K02674, Eucgr.K02678, Eucgr.K02682, Eucgr.K02683, Eucgr.K02684, Eucgr.K02688, Eucgr.K02689, Eucgr.K02692, Eucgr.K02694, Eucgr.K02696, Eucgr.K02697, Eucgr.K02698, Eucgr.K02699, Eucgr.K02701, Eucgr.K02705, Eucgr.K02708, Eucgr.K02710, Eucgr.K02714, Eucgr.K02720, Eucgr.K02722, Eucgr.K02727, Eucgr.K02730, Eucgr.K02733, Eucgr.K02734, Eucgr.K02736,
Eucgr.K02738, Eucgr.K02739, Eucgr.K02743, Eucgr.K02744, Eucgr.K02745, Eucgr.K02748, Eucgr.K02749, Eucgr.K02750, Eucgr.K02753, Eucgr.K02755, Eucgr.K02760, Eucgr.K02761, Eucgr.K02762, Eucgr.K02763, Eucgr.K02764, Eucgr.K02766, Eucgr.K02768, Eucgr.K02770, Eucgr.K02772, Eucgr.K02777, Eucgr.K02778, Eucgr.K02780, Eucgr.K02783, Eucgr.K02785, Eucgr.K02787,
Eucgr.K02789, Eucgr.K02790, Eucgr.K02796, Eucgr.K02798, Eucgr.K02799, Eucgr.K02800, Eucgr.K02802, Eucgr.K02804, Eucgr.K02805, Eucgr.K02806, Eucgr.K02807, Eucgr.K02819, Eucgr.K02821, Eucgr.K02823, Eucgr.K02826, Eucgr.K02829, Eucgr.K02831, Eucgr.K02835, Eucgr.K02837, Eucgr.K02841, Eucgr.K02846, Eucgr.K02848, Eucgr.K02849, Eucgr.K02854, Eucgr.K02855,
Eucgr.K02859, Eucgr.K02860, Eucgr.K02861, Eucgr.K02864, Eucgr.K02866, Eucgr.K02867, Eucgr.K02871, Eucgr.K02873, Eucgr.K02874, Eucgr.K02878, Eucgr.K02880, Eucgr.K02881, Eucgr.K02883, Eucgr.K02891, Eucgr.K02893, Eucgr.K02894, Eucgr.K02895, Eucgr.K02896, Eucgr.K02897, Eucgr.K02898, Eucgr.K02899, Eucgr.K02900, Eucgr.K02905, Eucgr.K02906, Eucgr.K02908,
Eucgr.K02912, Eucgr.K02913, Eucgr.K02914, Eucgr.K02916, Eucgr.K02917, Eucgr.K02924, Eucgr.K02925, Eucgr.K02926, Eucgr.K02930, Eucgr.K02931, Eucgr.K02936, Eucgr.K02940, Eucgr.K02941, Eucgr.K02942, Eucgr.K02943, Eucgr.K02948, Eucgr.K02949, Eucgr.K02951, Eucgr.K02956, Eucgr.K02958, Eucgr.K02959, Eucgr.K02961, Eucgr.K02964, Eucgr.K02971, Eucgr.K02974,
Eucgr.K02976, Eucgr.K02977, Eucgr.K02980, Eucgr.K02981, Eucgr.K02984, Eucgr.K02985, Eucgr.K02986, Eucgr.K02988, Eucgr.K02991, Eucgr.K02992, Eucgr.K02993, Eucgr.K02995, Eucgr.K02996, Eucgr.K02997, Eucgr.K02998, Eucgr.K02999, Eucgr.K03002, Eucgr.K03004, Eucgr.K03005, Eucgr.K03007, Eucgr.K03011, Eucgr.K03012, Eucgr.K03013, Eucgr.K03017, Eucgr.K03018,
Eucgr.K03019, Eucgr.K03024, Eucgr.K03042, Eucgr.K03045, Eucgr.K03046, Eucgr.K03047, Eucgr.K03053, Eucgr.K03054, Eucgr.K03056, Eucgr.K03060, Eucgr.K03062, Eucgr.K03063, Eucgr.K03065, Eucgr.K03066, Eucgr.K03067, Eucgr.K03070, Eucgr.K03076, Eucgr.K03077, Eucgr.K03081, Eucgr.K03086, Eucgr.K03092, Eucgr.K03098, Eucgr.K03107, Eucgr.K03109, Eucgr.K03110,
Eucgr.K03111, Eucgr.K03114, Eucgr.K03115, Eucgr.K03128, Eucgr.K03129, Eucgr.K03130, Eucgr.K03135, Eucgr.K03144, Eucgr.K03147, Eucgr.K03151, Eucgr.K03152, Eucgr.K03156, Eucgr.K03160, Eucgr.K03161, Eucgr.K03169, Eucgr.K03172, Eucgr.K03173, Eucgr.K03177, Eucgr.K03178, Eucgr.K03179, Eucgr.K03180, Eucgr.K03182, Eucgr.K03183, Eucgr.K03186, Eucgr.K03187,
Eucgr.K03195, Eucgr.K03196, Eucgr.K03197, Eucgr.K03199, Eucgr.K03201, Eucgr.K03202, Eucgr.K03207, Eucgr.K03208, Eucgr.K03210, Eucgr.K03211, Eucgr.K03215, Eucgr.K03219, Eucgr.K03222, Eucgr.K03223, Eucgr.K03224, Eucgr.K03225, Eucgr.K03226, Eucgr.K03227, Eucgr.K03233, Eucgr.K03236, Eucgr.K03237, Eucgr.K03239, Eucgr.K03240, Eucgr.K03249, Eucgr.K03253,
Eucgr.K03254, Eucgr.K03255, Eucgr.K03259, Eucgr.K03262, Eucgr.K03265, Eucgr.K03266, Eucgr.K03267, Eucgr.K03269, Eucgr.K03272, Eucgr.K03273, Eucgr.K03275, Eucgr.K03278, Eucgr.K03279, Eucgr.K03280, Eucgr.K03281, Eucgr.K03284, Eucgr.K03285, Eucgr.K03287, Eucgr.K03290, Eucgr.K03294, Eucgr.K03295, Eucgr.K03296, Eucgr.K03297, Eucgr.K03300, Eucgr.K03301,
Eucgr.K03306, Eucgr.K03310, Eucgr.K03313, Eucgr.K03315, Eucgr.K03316, Eucgr.K03317, Eucgr.K03318, Eucgr.K03321, Eucgr.K03323, Eucgr.K03328, Eucgr.K03330, Eucgr.K03332, Eucgr.K03333, Eucgr.K03334, Eucgr.K03335, Eucgr.K03339, Eucgr.K03340, Eucgr.K03343, Eucgr.K03355, Eucgr.K03364, Eucgr.K03365, Eucgr.K03370, Eucgr.K03372, Eucgr.K03374, Eucgr.K03375,
Eucgr.K03378, Eucgr.K03381, Eucgr.K03389, Eucgr.K03390, Eucgr.K03393, Eucgr.K03395, Eucgr.K03403, Eucgr.K03404, Eucgr.K03407, Eucgr.K03408, Eucgr.K03409, Eucgr.K03412, Eucgr.K03420, Eucgr.K03421, Eucgr.K03422, Eucgr.K03423, Eucgr.K03424, Eucgr.K03425, Eucgr.K03428, Eucgr.K03431, Eucgr.K03432, Eucgr.K03437, Eucgr.K03438, Eucgr.K03439, Eucgr.K03441,
Eucgr.K03446, Eucgr.K03447, Eucgr.K03449, Eucgr.K03451, Eucgr.K03453, Eucgr.K03456, Eucgr.K03458, Eucgr.K03459, Eucgr.K03461, Eucgr.K03462, Eucgr.K03465, Eucgr.K03466, Eucgr.K03469, Eucgr.K03470, Eucgr.K03471, Eucgr.K03473, Eucgr.K03474, Eucgr.K03475, Eucgr.K03482, Eucgr.K03486, Eucgr.K03487, Eucgr.K03488, Eucgr.K03489, Eucgr.K03492, Eucgr.K03494,
Eucgr.K03496, Eucgr.K03498, Eucgr.K03499, Eucgr.K03500, Eucgr.K03501, Eucgr.K03502, Eucgr.K03509, Eucgr.K03510, Eucgr.K03512, Eucgr.K03513, Eucgr.K03514, Eucgr.K03533, Eucgr.K03534, Eucgr.K03539, Eucgr.K03540, Eucgr.K03541, Eucgr.K03542, Eucgr.K03546, Eucgr.K03547, Eucgr.K03549, Eucgr.K03554, Eucgr.K03559, Eucgr.K03561, Eucgr.K03562, Eucgr.K03563,
Eucgr.K03566, Eucgr.K03568, Eucgr.K03570, Eucgr.K03572, Eucgr.K03574, Eucgr.K03578, Eucgr.K03579, Eucgr.K03580, Eucgr.K03581, Eucgr.K03587, Eucgr.K03588, Eucgr.K03590, Eucgr.K03592, Eucgr.K03595, Eucgr.K03597, Eucgr.K03600, Eucgr.K03601, Eucgr.K03602, Eucgr.K03603, Eucgr.K03605, Eucgr.K03606, Eucgr.K03608, Eucgr.K03611, Eucgr.L00001, Eucgr.L00005,
Eucgr.L00006, Eucgr.L00009, Eucgr.L00013, Eucgr.L00019, Eucgr.L00024, Eucgr.L00026, Eucgr.L00028, Eucgr.L00030, Eucgr.L00039, Eucgr.L00043, Eucgr.L00048, Eucgr.L00062, Eucgr.L00066, Eucgr.L00070, Eucgr.L00073, Eucgr.L00090, Eucgr.L00091, Eucgr.L00092, Eucgr.L00094, Eucgr.L00121, Eucgr.L00133, Eucgr.L00142, Eucgr.L00145, Eucgr.L00147, Eucgr.L00150,
Eucgr.L00153, Eucgr.L00155, Eucgr.L00156, Eucgr.L00160, Eucgr.L00166, Eucgr.L00173, Eucgr.L00180, Eucgr.L00183, Eucgr.L00195, Eucgr.L00219, Eucgr.L00238, Eucgr.L00245, Eucgr.L00247, Eucgr.L00250, Eucgr.L00252, Eucgr.L00261, Eucgr.L00263, Eucgr.L00264, Eucgr.L00266, Eucgr.L00286, Eucgr.L00290, Eucgr.L00292, Eucgr.L00293, Eucgr.L00304, Eucgr.L00310,
Eucgr.L00325, Eucgr.L00333, Eucgr.L00334, Eucgr.L00340, Eucgr.L00347, Eucgr.L00348, Eucgr.L00349, Eucgr.L00350, Eucgr.L00362, Eucgr.L00368, Eucgr.L00369, Eucgr.L00383, Eucgr.L00388, Eucgr.L00391, Eucgr.L00392, Eucgr.L00398, Eucgr.L00402, Eucgr.L00403, Eucgr.L00418, Eucgr.L00436, Eucgr.L00448, Eucgr.L00452, Eucgr.L00453, Eucgr.L00455, Eucgr.L00476,
Eucgr.L00481, Eucgr.L00497, Eucgr.L00499, Eucgr.L00500, Eucgr.L00502, Eucgr.L00503, Eucgr.L00504, Eucgr.L00506, Eucgr.L00508, Eucgr.L00511, Eucgr.L00512, Eucgr.L00515, Eucgr.L00539, Eucgr.L00540, Eucgr.L00542, Eucgr.L00544, Eucgr.L00545, Eucgr.L00548, Eucgr.L00550, Eucgr.L00579, Eucgr.L00584, Eucgr.L00588, Eucgr.L00599, Eucgr.L00600, Eucgr.L00601,
Eucgr.L00614, Eucgr.L00618, Eucgr.L00621, Eucgr.L00628, Eucgr.L00634, Eucgr.L00635, Eucgr.L00636, Eucgr.L00639, Eucgr.L00642, Eucgr.L00643, Eucgr.L00644, Eucgr.L00658, Eucgr.L00661, Eucgr.L00666, Eucgr.L00694, Eucgr.L00710, Eucgr.L00711, Eucgr.L00712, Eucgr.L00715, Eucgr.L00716, Eucgr.L00717, Eucgr.L00722, Eucgr.L00724, Eucgr.L00738, Eucgr.L00739,
Eucgr.L00740, Eucgr.L00742, Eucgr.L00747, Eucgr.L00759, Eucgr.L00773, Eucgr.L00776, Eucgr.L00782, Eucgr.L00790, Eucgr.L00798, Eucgr.L00805, Eucgr.L00808, Eucgr.L00810, Eucgr.L00813, Eucgr.L00814, Eucgr.L00817, Eucgr.L00821, Eucgr.L00823, Eucgr.L00835, Eucgr.L00840, Eucgr.L00845, Eucgr.L00852, Eucgr.L00860, Eucgr.L00874, Eucgr.L00875, Eucgr.L00876,
Eucgr.L00878, Eucgr.L00883, Eucgr.L00885, Eucgr.L00886, Eucgr.L00890, Eucgr.L00891, Eucgr.L00901, Eucgr.L00922, Eucgr.L00923, Eucgr.L00937, Eucgr.L00941, Eucgr.L00951, Eucgr.L00953, Eucgr.L00960, Eucgr.L00961, Eucgr.L00962, Eucgr.L00963, Eucgr.L00968, Eucgr.L00973, Eucgr.L00974, Eucgr.L00985, Eucgr.L00987, Eucgr.L00990, Eucgr.L00994, Eucgr.L00997,
Eucgr.L00998, Eucgr.L01003, Eucgr.L01006, Eucgr.L01008, Eucgr.L01010, Eucgr.L01023, Eucgr.L01026, Eucgr.L01029, Eucgr.L01034, Eucgr.L01040, Eucgr.L01041, Eucgr.L01045, Eucgr.L01047, Eucgr.L01053, Eucgr.L01055, Eucgr.L01058, Eucgr.L01060, Eucgr.L01064, Eucgr.L01065, Eucgr.L01068, Eucgr.L01070, Eucgr.L01079, Eucgr.L01084, Eucgr.L01089, Eucgr.L01093,
Eucgr.L01094, Eucgr.L01095, Eucgr.L01120, Eucgr.L01126, Eucgr.L01149, Eucgr.L01155, Eucgr.L01158, Eucgr.L01178, Eucgr.L01180, Eucgr.L01181, Eucgr.L01183, Eucgr.L01189, Eucgr.L01197, Eucgr.L01200, Eucgr.L01201, Eucgr.L01204, Eucgr.L01210, Eucgr.L01220, Eucgr.L01230, Eucgr.L01234, Eucgr.L01249, Eucgr.L01251, Eucgr.L01253, Eucgr.L01254, Eucgr.L01256,
Eucgr.L01273, Eucgr.L01274, Eucgr.L01278, Eucgr.L01282, Eucgr.L01285, Eucgr.L01287, Eucgr.L01292, Eucgr.L01293, Eucgr.L01301, Eucgr.L01306, Eucgr.L01309, Eucgr.L01311, Eucgr.L01312, Eucgr.L01315, Eucgr.L01326, Eucgr.L01331, Eucgr.L01338, Eucgr.L01339, Eucgr.L01343, Eucgr.L01348, Eucgr.L01353, Eucgr.L01356, Eucgr.L01363, Eucgr.L01369, Eucgr.L01371,
Eucgr.L01372, Eucgr.L01377, Eucgr.L01379, Eucgr.L01381, Eucgr.L01383, Eucgr.L01384, Eucgr.L01395, Eucgr.L01398, Eucgr.L01413, Eucgr.L01414, Eucgr.L01415, Eucgr.L01416, Eucgr.L01420, Eucgr.L01424, Eucgr.L01433, Eucgr.L01434, Eucgr.L01435, Eucgr.L01438, Eucgr.L01439, Eucgr.L01449, Eucgr.L01462, Eucgr.L01464, Eucgr.L01465, Eucgr.L01468, Eucgr.L01473,
Eucgr.L01474, Eucgr.L01479, Eucgr.L01480, Eucgr.L01487, Eucgr.L01497, Eucgr.L01501, Eucgr.L01503, Eucgr.L01504, Eucgr.L01513, Eucgr.L01514, Eucgr.L01520, Eucgr.L01522, Eucgr.L01526, Eucgr.L01530, Eucgr.L01536, Eucgr.L01537, Eucgr.L01540, Eucgr.L01544, Eucgr.L01547, Eucgr.L01551, Eucgr.L01569, Eucgr.L01575, Eucgr.L01578, Eucgr.L01583, Eucgr.L01589,
Eucgr.L01593, Eucgr.L01597, Eucgr.L01598, Eucgr.L01603, Eucgr.L01604, Eucgr.L01629, Eucgr.L01633, Eucgr.L01642, Eucgr.L01644, Eucgr.L01648, Eucgr.L01655, Eucgr.L01660, Eucgr.L01668, Eucgr.L01672, Eucgr.L01673, Eucgr.L01675, Eucgr.L01678, Eucgr.L01682, Eucgr.L01703, Eucgr.L01718, Eucgr.L01721, Eucgr.L01728, Eucgr.L01748, Eucgr.L01750, Eucgr.L01754,
Eucgr.L01756, Eucgr.L01759, Eucgr.L01762, Eucgr.L01776, Eucgr.L01783, Eucgr.L01784, Eucgr.L01795, Eucgr.L01802, Eucgr.L01804, Eucgr.L01805, Eucgr.L01809, Eucgr.L01813, Eucgr.L01827, Eucgr.L01844, Eucgr.L01846, Eucgr.L01847, Eucgr.L01859, Eucgr.L01860, Eucgr.L01869, Eucgr.L01870, Eucgr.L01872, Eucgr.L01878, Eucgr.L01880, Eucgr.L01881, Eucgr.L01882,
Eucgr.L01888, Eucgr.L01896, Eucgr.L01916, Eucgr.L01931, Eucgr.L01932, Eucgr.L01935, Eucgr.L01936, Eucgr.L01937, Eucgr.L01947, Eucgr.L01949, Eucgr.L01950, Eucgr.L01958, Eucgr.L01961, Eucgr.L01962, Eucgr.L01965, Eucgr.L01966, Eucgr.L01968, Eucgr.L01970, Eucgr.L01971, Eucgr.L01973, Eucgr.L01981, Eucgr.L01987, Eucgr.L01994, Eucgr.L01995, Eucgr.L02001,
Eucgr.L02005, Eucgr.L02006, Eucgr.L02010, Eucgr.L02021, Eucgr.L02022, Eucgr.L02024, Eucgr.L02028, Eucgr.L02030, Eucgr.L02033, Eucgr.L02053, Eucgr.L02054, Eucgr.L02058, Eucgr.L02060, Eucgr.L02063, Eucgr.L02064, Eucgr.L02065, Eucgr.L02067, Eucgr.L02072, Eucgr.L02086, Eucgr.L02093, Eucgr.L02096, Eucgr.L02097, Eucgr.L02100, Eucgr.L02102, Eucgr.L02103,
Eucgr.L02104, Eucgr.L02107, Eucgr.L02108, Eucgr.L02111, Eucgr.L02122, Eucgr.L02127, Eucgr.L02130, Eucgr.L02133, Eucgr.L02138, Eucgr.L02143, Eucgr.L02144, Eucgr.L02160, Eucgr.L02163, Eucgr.L02165, Eucgr.L02186, Eucgr.L02193, Eucgr.L02198, Eucgr.L02201, Eucgr.L02202, Eucgr.L02232, Eucgr.L02235, Eucgr.L02237, Eucgr.L02238, Eucgr.L02245, Eucgr.L02261,
Eucgr.L02269, Eucgr.L02271, Eucgr.L02278, Eucgr.L02279, Eucgr.L02282, Eucgr.L02289, Eucgr.L02292, Eucgr.L02296, Eucgr.L02297, Eucgr.L02304, Eucgr.L02311, Eucgr.L02320, Eucgr.L02321, Eucgr.L02322, Eucgr.L02325, Eucgr.L02336, Eucgr.L02339, Eucgr.L02340, Eucgr.L02345, Eucgr.L02351, Eucgr.L02352, Eucgr.L02357, Eucgr.L02367, Eucgr.L02369, Eucgr.L02371,
Eucgr.L02381, Eucgr.L02391, Eucgr.L02398, Eucgr.L02406, Eucgr.L02418, Eucgr.L02426, Eucgr.L02454, Eucgr.L02458, Eucgr.L02459, Eucgr.L02462, Eucgr.L02479, Eucgr.L02480, Eucgr.L02487, Eucgr.L02491, Eucgr.L02493, Eucgr.L02495, Eucgr.L02499, Eucgr.L02501, Eucgr.L02507, Eucgr.L02509, Eucgr.L02510, Eucgr.L02517, Eucgr.L02525, Eucgr.L02527, Eucgr.L02529,
Eucgr.L02534, Eucgr.L02540, Eucgr.L02550, Eucgr.L02564, Eucgr.L02565, Eucgr.L02566, Eucgr.L02570, Eucgr.L02582, Eucgr.L02583, Eucgr.L02590, Eucgr.L02593, Eucgr.L02595, Eucgr.L02596, Eucgr.L02598, Eucgr.L02618, Eucgr.L02619, Eucgr.L02620, Eucgr.L02625, Eucgr.L02638, Eucgr.L02640, Eucgr.L02646, Eucgr.L02648, Eucgr.L02662, Eucgr.L02666, Eucgr.L02668,
Eucgr.L02675, Eucgr.L02677, Eucgr.L02686, Eucgr.L02695, Eucgr.L02699, Eucgr.L02703, Eucgr.L02704, Eucgr.L02707, Eucgr.L02712, Eucgr.L02713, Eucgr.L02715, Eucgr.L02718, Eucgr.L02720, Eucgr.L02725, Eucgr.L02745, Eucgr.L02756, Eucgr.L02757, Eucgr.L02760, Eucgr.L02761, Eucgr.L02767, Eucgr.L02776, Eucgr.L02782, Eucgr.L02787, Eucgr.L02792, Eucgr.L02796,
Eucgr.L02800, Eucgr.L02805, Eucgr.L02807, Eucgr.L02809, Eucgr.L02813, Eucgr.L02822, Eucgr.L02829, Eucgr.L02830, Eucgr.L02831, Eucgr.L02833, Eucgr.L02859, Eucgr.L02863, Eucgr.L02867, Eucgr.L02872, Eucgr.L02878, Eucgr.L02881, Eucgr.L02883, Eucgr.L02888, Eucgr.L02893, Eucgr.L02894, Eucgr.L02898, Eucgr.L02901, Eucgr.L02912, Eucgr.L02917, Eucgr.L02919,
Eucgr.L02922, Eucgr.L02926, Eucgr.L02927, Eucgr.L02942, Eucgr.L02947, Eucgr.L02949, Eucgr.L02951, Eucgr.L02952, Eucgr.L02966, Eucgr.L02967, Eucgr.L02973, Eucgr.L02977, Eucgr.L02980, Eucgr.L02994, Eucgr.L02996, Eucgr.L02999, Eucgr.L03012, Eucgr.L03023, Eucgr.L03029, Eucgr.L03030, Eucgr.L03033, Eucgr.L03037, Eucgr.L03039, Eucgr.L03048, Eucgr.L03054,
Eucgr.L03056, Eucgr.L03057, Eucgr.L03059, Eucgr.L03067, Eucgr.L03075, Eucgr.L03086, Eucgr.L03089, Eucgr.L03097, Eucgr.L03099, Eucgr.L03103, Eucgr.L03111, Eucgr.L03114, Eucgr.L03122, Eucgr.L03123, Eucgr.L03124, Eucgr.L03131, Eucgr.L03135, Eucgr.L03143, Eucgr.L03144, Eucgr.L03147, Eucgr.L03150, Eucgr.L03153, Eucgr.L03158, Eucgr.L03160, Eucgr.L03161,
Eucgr.L03163, Eucgr.L03170, Eucgr.L03176, Eucgr.L03186, Eucgr.L03194, Eucgr.L03201, Eucgr.L03204, Eucgr.L03206, Eucgr.L03211, Eucgr.L03216, Eucgr.L03223, Eucgr.L03231, Eucgr.L03242, Eucgr.L03246, Eucgr.L03253, Eucgr.L03265, Eucgr.L03268, Eucgr.L03272, Eucgr.L03273, Eucgr.L03278, Eucgr.L03287, Eucgr.L03290, Eucgr.L03298, Eucgr.L03307, Eucgr.L03316,
Eucgr.L03317, Eucgr.L03326, Eucgr.L03330, Eucgr.L03338, Eucgr.L03350, Eucgr.L03351, Eucgr.L03352, Eucgr.L03357, Eucgr.L03358, Eucgr.L03359, Eucgr.L03370, Eucgr.L03371, Eucgr.L03380, Eucgr.L03390, Eucgr.L03394, Eucgr.L03396, Eucgr.L03397, Eucgr.L03401, Eucgr.L03404, Eucgr.L03417, Eucgr.L03421, Eucgr.L03429, Eucgr.L03437, Eucgr.L03440, Eucgr.L03443,
Eucgr.L03444, Eucgr.L03460, Eucgr.L03464, Eucgr.L03465, Eucgr.L03473, Eucgr.L03477, Eucgr.L03507, Eucgr.L03510, Eucgr.L03512, Eucgr.L03520, Eucgr.L03532, Eucgr.L03534, Eucgr.L03539, Eucgr.L03551, Eucgr.L03565, Eucgr.L03576, Eucgr.L03581, Eucgr.L03582, Eucgr.L03587, Eucgr.L03599, Eucgr.L03602, Eucgr.L03604, Eucgr.L03619, Eucgr.L03623, Eucgr.L03626,
Eucgr.L03638, Eucgr.L03661, Eucgr.L03663, Eucgr.L03666, Eucgr.L03669, Eucgr.L03677, Eucgr.L03679, Eucgr.L03681, Eucgr.L03694, Eucgr.L03707, Eucgr.L03714, Eucgr.L03718, Eucgr.L03719, Eucgr.L03738, Eucgr.L03768
